Selenocysteinyl-tRNA(Sec) biosynthesis in Paraburkholderia dioscoreae

Class: Aminoacyl-tRNA biosynthesis. Proteins placed by automatic annotation (unreviewed entries).

Sub-pathway: L-seryl-tRNA(Sec) from L-serine and tRNA(Sec)
Step 1 of 1: serine--tRNA ligase (EC 6.1.1.11). Genes: serS (PDMSB3_0941, A0A5Q4YSP4)
  tRNA(Ser) + L-serine + ATP = L-seryl-tRNA(Ser) + AMP + diphosphate + H(+) [RHEA:12292]
  tRNA(Sec) + L-serine + ATP = L-seryl-tRNA(Sec) + AMP + diphosphate + H(+) [RHEA:42580]

Sub-pathway: selenocysteinyl-tRNA(Sec) from L-seryl-tRNA(Sec) (bacterial route)
Step 1 of 1: L-seryl-tRNA(Sec) selenium transferase (EC 2.9.1.1). Genes: selA (PDMSB3_0538, A0A5Q4ZJV8)
  L-seryl-tRNA(Sec) + selenophosphate + H(+) = L-selenocysteinyl-tRNA(Sec) + phosphate [RHEA:22728]
